MapMan bin: Protein homeostasis > autophagy > phagophore expansion > ATG8-binding cargo receptor activities > cargo receptor protein (PUX7/8/9/13)
Species: Beta vulgaris subsp. vulgaris
Database: MapMan bin assignment (MapMan store resource 534)
Identifier: 19.3.3.1.4
Parent bin: Protein homeostasis > autophagy > phagophore expansion > ATG8-binding cargo receptor activities

Genes assigned to this bin (2):
- bv5_101000_ujpu
- bv6_131610_jjxd
